Organism: Aspergillus niger CBS 513.88. Proteins placed by automatic annotation (unreviewed entries).

Sub-pathway: acetyl-CoA from acetate
Step 1 of 2: acetate kinase (EC 2.7.2.1). Genes: An02g06420 (A2QDA9)
  acetate + ATP = acetyl phosphate + ADP [RHEA:11352]

Pathway: acetyl-CoA biosynthesis (metabolic intermediate biosynthesis) in Aspergillus niger CBS 513.88.
